Organism: Gymnodraco acuticeps. Proteins placed by automatic annotation (unreviewed entries).

Sub-pathway: N-formimidoyl-L-glutamate from L-histidine
Step 1 of 3: histidine ammonia-lyase (EC 4.3.1.3). Genes: hal (A0A6P8UR63)
  L-histidine = trans-urocanate + NH4(+) [RHEA:21232]
Step 2 of 3: urocanate hydratase (EC 4.2.1.49). Genes: uroc1 (A0A6P8UUD2)
  4-imidazolone-5-propanoate = trans-urocanate + H2O [RHEA:13101]
Step 3 of 3: imidazolonepropionase (EC 3.5.2.7). Genes: amdhd1 (A0A6P8V8H8)
  4-imidazolone-5-propanoate + H2O = N-formimidoyl-L-glutamate [RHEA:23660]

Not placed at a step:
Other members. Genes: ftcd (A0A6P8VFJ8)

Pathway: L-histidine degradation into L-glutamate (amino-acid degradation) in Gymnodraco acuticeps.
